# Glycolysis / Gluconeogenesis - Natrinema zhouii
KEGG pathway nay00010
Organism: Natrinema zhouii (Prokaryotes > Archaea > Methanobacteriota > Natrinema)
Derived from the reference map by orthology, which does not show that the pathway is active here.
Class: Metabolism > Carbohydrate metabolism

## Gluconeogenesis, oxaloacetate => fructose-6P (module M00003, complete in this genome)
Step 1: Oxaloacetate => Phosphoenolpyruvate. ATP + Oxaloacetate <=> ADP + Phosphoenolpyruvate + CO2 (R00341, EC 4.1.1.49). Catalysed by phosphoenolpyruvate carboxykinase (ATP): HYG81_18015.
Step 2: Phosphoenolpyruvate <=> 2-Phospho-D-glycerate. 2-Phospho-D-glycerate <=> Phosphoenolpyruvate + H2O (R00658, EC 4.2.1.11). Catalysed by enolase 1/2/3: eno (HYG81_01045).
Step 3: 2-Phospho-D-glycerate <=> 3-Phospho-D-glycerate (R01518, EC 5.4.2.12). Catalysed by 2,3-bisphosphoglycerate-independent phosphoglycerate mutase: gpmI (HYG81_17845).
Step 4: 3-Phospho-D-glycerate <=> 3-Phospho-D-glyceroyl phosphate. ATP + 3-Phospho-D-glycerate <=> ADP + 3-Phospho-D-glyceroyl phosphate (R01512, EC 2.7.2.3). Catalysed by phosphoglycerate kinase: pgk (HYG81_14775).
Step 5: 3-Phospho-D-glyceroyl phosphate <=> D-Glyceraldehyde 3-phosphate. D-Glyceraldehyde 3-phosphate + Orthophosphate + NAD+ <=> 3-Phospho-D-glyceroyl phosphate + NADH + H+ (R01061, EC 1.2.1.59). Catalysed by glyceraldehyde-3-phosphate dehydrogenase (NAD(P)+) (phosphorylating): HYG81_11655. Alternatively: D-Glyceraldehyde 3-phosphate + Orthophosphate + NADP+ <=> 3-Phospho-D-glyceroyl phosphate + NADPH + H+ (R01063, EC 1.2.1.59). Catalysed by glyceraldehyde-3-phosphate dehydrogenase (NAD(P)+) (phosphorylating): HYG81_11655.
Step 6: D-Glyceraldehyde 3-phosphate <=> Glycerone phosphate (R01015, EC 5.3.1.1). Catalysed by triosephosphate isomerase (TIM): tpiA (HYG81_00860).
Step 7: Glycerone phosphate + D-Glyceraldehyde 3-phosphate <=> D-Fructose 1,6-bisphosphate. D-Fructose 1,6-bisphosphate <=> Glycerone phosphate + D-Glyceraldehyde 3-phosphate (R01068, EC 4.1.2.13). Catalysed by fructose-bisphosphate aldolase, class I: HYG81_16740, HYG81_06270; fructose-bisphosphate aldolase / 2-amino-3,7-dideoxy-D-threo-hept-6-ulosonate synthase: HYG81_12485.
Step 8: D-Fructose 1,6-bisphosphate => D-Fructose 6-phosphate. D-Fructose 1,6-bisphosphate + H2O <=> D-Fructose 6-phosphate + Orthophosphate (R00762, EC 3.1.3.11). Catalysed by fructose-1,6-bisphosphatase I: HYG81_16735, HYG81_06275.

## Pyruvate oxidation, pyruvate => acetyl-CoA (module M00307, complete in this genome)
Step 1: Pyruvate + Thiamin diphosphate => 2-(alpha-Hydroxyethyl)thiamine diphosphate. Pyruvate + Thiamin diphosphate <=> 2-(alpha-Hydroxyethyl)thiamine diphosphate + CO2 (R00014, EC 1.2.4.1). Catalysed by pyruvate dehydrogenase E1 component subunit alpha: pdhA (HYG81_08560), pdhA (HYG81_09485); pyruvate dehydrogenase E1 component subunit beta: HYG81_09480, HYG81_18735.
Step 2: 2-(alpha-Hydroxyethyl)thiamine diphosphate + Enzyme N6-(lipoyl)lysine <=> [Dihydrolipoyllysine-residue acetyltransferase] S-acetyldihydrolipoyllysine + Thiamin diphosphate (R03270, EC 1.2.4.1). Catalysed by pyruvate dehydrogenase E1 component subunit alpha: pdhA; pyruvate dehydrogenase E1 component subunit beta: HYG81_09480, HYG81_18735.
Step 3: [Dihydrolipoyllysine-residue acetyltransferase] S-acetyldihydrolipoyllysine <=> Acetyl-CoA + Enzyme N6-(dihydrolipoyl)lysine. Acetyl-CoA + Enzyme N6-(dihydrolipoyl)lysine <=> CoA + [Dihydrolipoyllysine-residue acetyltransferase] S-acetyldihydrolipoyllysine (R02569, EC 2.3.1.12). Catalysed by pyruvate dehydrogenase E2 component (dihydrolipoyllysine-residue acetyltransferase): HYG81_09475.
* Alternative to steps 1-3: Pyruvate => Acetyl-CoA. Pyruvate + CoA + NAD+ <=> Acetyl-CoA + CO2 + NADH + H+ (R00209, EC 1.2.1.104). Catalysed by pyruvate dehydrogenase E1 component subunit alpha: pdhA; pyruvate dehydrogenase E1 component subunit beta: HYG81_09480, HYG81_18735; dihydrolipoyl dehydrogenase: lpdA (HYG81_09470); pyruvate dehydrogenase E2 component (dihydrolipoyllysine-residue acetyltransferase): HYG81_09475. Alternatively: 2 Reduced ferredoxin + Acetyl-CoA + CO2 + 2 H+ <=> 2 Oxidized ferredoxin + Pyruvate + CoA (R01196, EC 1.2.7.1, 1.2.7.11). Catalysed by pyruvate ferredoxin oxidoreductase alpha subunit: HYG81_16405; pyruvate ferredoxin oxidoreductase beta subunit: HYG81_16410; 2-oxoglutarate/2-oxoacid ferredoxin oxidoreductase subunit alpha: HYG81_02420; 2-oxoglutarate/2-oxoacid ferredoxin oxidoreductase subunit beta: HYG81_02415.
Step 4: Enzyme N6-(dihydrolipoyl)lysine <=> Enzyme N6-(lipoyl)lysine. Enzyme N6-(dihydrolipoyl)lysine + NAD+ <=> Enzyme N6-(lipoyl)lysine + NADH + H+ (R07618, EC 1.8.1.4). Catalysed by dihydrolipoyl dehydrogenase: lpdA.

## Glycolysis (Embden-Meyerhof pathway), glucose => pyruvate (module M00001, partly present)
Step 1: alpha-D-Glucose => alpha-D-Glucose 6-phosphate. ATP + alpha-D-Glucose <=> ADP + alpha-D-Glucose 6-phosphate (R01786, EC 2.7.1.2). Catalysed by glucokinase: HYG81_07400.
Step 2: alpha-D-Glucose 6-phosphate <=> D-Fructose 6-phosphate (R13199, EC 5.3.1.9). Catalysed by glucose-6-phosphate isomerase: HYG81_12145.
Step 3: D-Fructose 6-phosphate => D-Fructose 1,6-bisphosphate. Reaction R00756 or R05805. No gene is listed for this step.
Step 4: D-Fructose 1,6-bisphosphate <=> Glycerone phosphate + D-Glyceraldehyde 3-phosphate. Reaction R01068 (HYG81_16740, HYG81_06270, HYG81_12485), as in step 7 of module M00003.
Step 5: Glycerone phosphate <=> D-Glyceraldehyde 3-phosphate. Reaction R01015 (tpiA), as in step 6 of module M00003.
Step 6: D-Glyceraldehyde 3-phosphate <=> 3-Phospho-D-glyceroyl phosphate. Reaction R01061 (HYG81_11655), as in step 5 of module M00003. Alternatively: Reaction R01063 (HYG81_11655), as in step 5 of module M00003.
Step 7: 3-Phospho-D-glyceroyl phosphate <=> 3-Phospho-D-glycerate. Reaction R01512 (pgk), as in step 4 of module M00003.
Step 8: 3-Phospho-D-glycerate <=> 2-Phospho-D-glycerate. Reaction R01518 (gpmI), as in step 3 of module M00003.
Step 9: 2-Phospho-D-glycerate <=> Phosphoenolpyruvate. Reaction R00658 (eno), as in step 2 of module M00003.
Step 10: Phosphoenolpyruvate => Pyruvate. ATP + Pyruvate <=> ADP + Phosphoenolpyruvate (R00200, EC 2.7.1.40). Catalysed by pyruvate kinase: pyk (HYG81_12395).

## Further reactions
* beta-D-Glucose => beta-D-Glucose 6-phosphate. ATP + beta-D-Glucose <=> ADP + beta-D-Glucose 6-phosphate (R01600, EC 2.7.1.2). Catalysed by glucokinase: HYG81_07400.
* alpha-D-Glucose 6-phosphate <=> beta-D-Glucose 6-phosphate (R02739, EC 5.3.1.9). Catalysed by glucose-6-phosphate isomerase: HYG81_12145.
* alpha-D-Glucose 6-phosphate <=> beta-D-Fructose 6-phosphate (R02740, EC 5.3.1.9). Catalysed by glucose-6-phosphate isomerase: HYG81_12145.
* D-Glyceraldehyde 3-phosphate => 3-Phospho-D-glycerate. D-Glyceraldehyde 3-phosphate + NADP+ + H2O <=> 3-Phospho-D-glycerate + NADPH + H+ (R01058, EC 1.2.1.90). Catalysed by glyceraldehyde-3-phosphate dehydrogenase [NAD(P)+]: HYG81_14030.
* D-Glyceraldehyde 3-phosphate => 3-Phospho-D-glycerate. D-Glyceraldehyde 3-phosphate + NAD+ + H2O <=> 3-Phospho-D-glycerate + NADH + H+ (R10860, EC 1.2.1.90). Catalysed by glyceraldehyde-3-phosphate dehydrogenase [NAD(P)+]: HYG81_14030.
* Pyruvate <=> Phosphoenolpyruvate. ATP + Pyruvate + H2O <=> AMP + Phosphoenolpyruvate + Orthophosphate (R00199, EC 2.7.9.2). Catalysed by pyruvate, water dikinase: ppsA (HYG81_17680).
* Acetyl-CoA => Acetate. ATP + Acetate + CoA <=> ADP + Acetyl-CoA + Orthophosphate (R00229, EC 6.2.1.13). Catalysed by acetate---CoA ligase (ADP-forming) subunit alpha: HYG81_22865; acetate---CoA ligase (ADP-forming) subunit beta: HYG81_22860; acetate---CoA ligase (ADP-forming): HYG81_14075.
* Acetate => Acetyl-CoA. ATP + Acetate + CoA <=> AMP + Diphosphate + Acetyl-CoA (R00235, EC 6.2.1.1). Catalysed by acetyl-CoA synthetase: acs (HYG81_15555), acs (HYG81_15565), HYG81_17580, HYG81_20885, HYG81_23680, HYG81_25075, HYG81_00730.
* Acetaldehyde <=> Acetate. Acetaldehyde + NAD+ + H2O <=> Acetate + NADH + H+ (R00710, EC 1.2.1.3). Catalysed by aldehyde dehydrogenase (NAD+): HYG81_11860, HYG81_12855, HYG81_16620, HYG81_22840, HYG81_24695, HYG81_06765.
* Ethanol <=> Acetaldehyde. Ethanol + NAD+ <=> Acetaldehyde + NADH + H+ (R00754, EC 1.1.1.1). Catalysed by alcohol dehydrogenase: HYG81_01415, HYG81_06760.
* D-Glucose 1-phosphate <=> alpha-D-Glucose 6-phosphate (R00959, EC 5.4.2.2). Catalysed by phosphomannomutase / phosphoglucomutase: glmM (HYG81_10205).
* Ethanol <=> Acetaldehyde. Ethanol + 2 Ferricytochrome c <=> 2 Ferrocytochrome c + Acetaldehyde + 2 H+ (R05198, EC 1.1.2.8). Catalysed by alcohol dehydrogenase (cytochrome c): HYG81_02700, HYG81_16475.

## Modules complete in this genome
* Glycolysis, core module involving three-carbon compounds (M00002)
* Gluconeogenesis, oxaloacetate => fructose-6P (M00003)
* Pyruvate oxidation, pyruvate => acetyl-CoA (M00307)
